MapMan bin: Protein modification > targeting peptide maturation > mitochondrion > mitochondrial intermediate peptidase (OCT1/MIP)
Species: Carpinus fangiana
Database: MapMan bin assignment (PLAZA 5.0)
Identifier: 18.11.2.4
Parent bin: Protein modification > targeting peptide maturation > mitochondrion

Genes assigned to this bin (1):
- Cfa008218
